Organism: Lawsonibacter hominis. Proteins placed by automatic annotation (unreviewed entries).

Member: glycerol-3-phosphate dehydrogenase [NAD(P)(+)] (EC 1.1.1.94); glycerol-3-phosphate dehydrogenase (NAD(+)) (EC 1.1.1.8). Genes: gpsA (H8S57_13520, A0A8J6MB71)
  sn-glycerol 3-phosphate + NAD(+) = dihydroxyacetone phosphate + NADH + H(+) [RHEA:11092]
  sn-glycerol 3-phosphate + NADP(+) = dihydroxyacetone phosphate + NADPH + H(+) [RHEA:11096]

Pathway: glycerophospholipid metabolism (membrane lipid metabolism) in Lawsonibacter hominis.
